Protein neddylation in Erpetoichthys calabaricus

Class: Protein modification. Proteins placed by automatic annotation (unreviewed entries).

Other members. Genes: NAE1 (A0A8C4SG69), UBA3 (A0A8C4T1A9)
